L-proline degradation into L-glutamate in Mizuhopecten yessoensis

Class: Amino-acid degradation. Proteins placed by automatic annotation (unreviewed entries).

Sub-pathway: L-glutamate from L-proline
Step 2 of 2: L-glutamate gamma-semialdehyde dehydrogenase (EC 1.2.1.88). Genes: KP79_PYT21320 (A0A210PKZ4)
  L-glutamate 5-semialdehyde + NAD(+) + H2O = L-glutamate + NADH + 2 H(+) [RHEA:30235]
